Organism: Halogranum rubrum. Proteins placed by automatic annotation (unreviewed entries).

Sub-pathway: (S)-tetrahydrodipicolinate from L-aspartate
Step 1 of 4: aspartate kinase (EC 2.7.2.4). Genes: SAMN04487950_3630 (A0A1I4HBP9)
  L-aspartate + ATP = 4-phospho-L-aspartate + ADP [RHEA:23776]
Step 3 of 4: 4-hydroxy-tetrahydrodipicolinate synthase (EC 4.3.3.7). Genes: dapA (SAMN04487950_2219, A0A1I4EJ72)
  L-aspartate 4-semialdehyde + pyruvate = (2S,4S)-4-hydroxy-2,3,4,5-tetrahydrodipicolinate + H2O + H(+) [RHEA:34171]
Step 4 of 4: 4-hydroxy-tetrahydrodipicolinate reductase (EC 1.17.1.8). Genes: dapB (SAMN04487950_2220, A0A1I4ENR6)
  (S)-2,3,4,5-tetrahydrodipicolinate + NADP(+) + H2O = (2S,4S)-4-hydroxy-2,3,4,5-tetrahydrodipicolinate + NADPH + H(+) [RHEA:35331]
  (S)-2,3,4,5-tetrahydrodipicolinate + NAD(+) + H2O = (2S,4S)-4-hydroxy-2,3,4,5-tetrahydrodipicolinate + NADH + H(+) [RHEA:35323]

Sub-pathway: DL-2,6-diaminopimelate from LL-2,6-diaminopimelate
Step 1 of 1: diaminopimelate epimerase (EC 5.1.1.7). Genes: dapF (SAMN04487950_2223, A0A1I4EKP4)
  (2S,6S)-2,6-diaminopimelate = meso-2,6-diaminopimelate [RHEA:15393]

Sub-pathway: L-lysine from DL-2,6-diaminopimelate
Step 1 of 1: diaminopimelate decarboxylase (EC 4.1.1.20). Genes: lysA (SAMN04487950_2222, A0A1I4ENV7)
  meso-2,6-diaminopimelate + H(+) = L-lysine + CO2 [RHEA:15101]

Pathway: L-lysine biosynthesis via DAP pathway (amino-acid biosynthesis) in Halogranum rubrum.
